Fatty acid metabolism in Acanthocheilonema viteae

Class: Lipid metabolism. Proteins placed by automatic annotation (unreviewed entries).

Other members. Genes: NAV_LOCUS5005 (A0A498SJS1), NAV_LOCUS7012 (A0A498SQN4)
